Organism: Corynebacterium glutamicum ATCC 13032, genome GCF_000011325.1 (Actinomycetota); 8 of 13 orthologous groups of one pathway present.

- PanB, Ketopantoate hydroxymethyltransferase (COG0413; EC 2.1.2.11): CGL_RS00620 (WP_011013400.1, 269 aa)
  (6R)-5,10-methylene-5,6,7,8-tetrahydrofolate + 3-methyl-2-oxobutanoate + H2O = 2-dehydropantoate + (6S)-5,6,7,8-tetrahydrofolate
- PanE, Ketopantoate reductase (COG1893; EC 1.1.1.169): CGL_RS05435 (WP_011014114.1, 300 aa)
  (R)-pantoate + NADP(+) = 2-dehydropantoate + NADPH + H(+)
- PanD, Aspartate 1-decarboxylase (COG0853; EC 4.1.1.11): CGL_RS00720 (WP_003857183.1, 136 aa)
  L-aspartate + H(+) = beta-alanine + CO2
- PanC, Pantothenate synthetase (pantoate--beta-alanine ligase, AMP-forming) (COG0414; EC 6.3.2.1): CGL_RS00615 (WP_011013399.1, 279 aa), CGL_RS13400 (WP_011015311.1, 266 aa)
  (R)-pantoate + beta-alanine + ATP = (R)-pantothenate + AMP + diphosphate + H(+)
- CoaA, Pantothenate kinase (COG1072; EC 2.7.1.33): CGL_RS04975 (WP_011014034.1, 323 aa)
  (R)-pantothenate + ATP = (R)-4'-phosphopantothenate + ADP + H(+)
- CoaBC, Phosphopantothenoylcysteine synthetase (COG0452; EC 4.1.1.36;EC 6.3.2.5): CGL_RS08020 (WP_011014475.1, 420 aa), CGL_RS08475 (WP_231838295.1, 172 aa)
  N-[(R)-4-phosphopantothenoyl]-L-cysteine + H(+) = (R)-4'-phosphopantetheine + CO2; (R)-4'-phosphopantothenate + L-cysteine + CTP = N-[(R)-4-phosphopantothenoyl]-L-cysteine + CMP + diphosphate + H(+)
- CoaD, Phosphopantetheine adenylyltransferase (COG0669; EC 2.7.7.3): CGL_RS06615 (WP_003858828.1, 160 aa)
  (R)-4'-phosphopantetheine + ATP + H(+) = 3'-dephospho-CoA + diphosphate
- CoaE, Dephospho-CoA kinase (COG0237; EC 2.7.1.24): CGL_RS06790 (WP_011014305.1, 200 aa)
  3'-dephospho-CoA + ATP = ADP + CoA + H(+)
Not found in this genome: GadA (COG0076), aPPS (COG1701), PanK (COG5146), PoK (COG1829), CAB4 (COG1019)

Pathway or system: Pantothenate/CoA biosynthesis.
